# RNA biosynthesis > RNA polymerase II-dependent transcription > transcription initiation > TFIIe basal transcription factor heterodimer > subunit alpha

Organism: Davidia involucrata
Source: MapMan bin assignment (PLAZA 5.0)

Genes assigned to this bin (1):
- Dinv36902

Identifier: 15.3.3.3.1
Parent bin: RNA biosynthesis > RNA polymerase II-dependent transcription > transcription initiation > TFIIe basal transcription factor heterodimer
